Protoporphyrin-IX biosynthesis in Galactobacter valiniphilus

Class: Porphyrin-containing compound metabolism. Proteins placed by automatic annotation (unreviewed entries).

Sub-pathway: 5-aminolevulinate from L-glutamyl-tRNA(Glu)
Step 1 of 2: glutamyl-tRNA reductase (EC 1.2.1.70). Genes: hemA (DWB68_06580, A0A399JAR4)
  (S)-4-amino-5-oxopentanoate + tRNA(Glu) + NADP(+) = L-glutamyl-tRNA(Glu) + NADPH + H(+) [RHEA:12344]
Step 2 of 2: glutamate-1-semialdehyde 2,1-aminomutase (EC 5.4.3.8). Genes: hemL (DWB68_06540, A0A399JEJ8)
  (S)-4-amino-5-oxopentanoate = 5-aminolevulinate [RHEA:14265]

Sub-pathway: coproporphyrinogen-III from 5-aminolevulinate
Step 1 of 4: porphobilinogen synthase (EC 4.2.1.24). Genes: DWB68_06545 (A0A399JC15)
  2 5-aminolevulinate = porphobilinogen + 2 H2O + H(+) [RHEA:24064]
Step 3 of 4: uroporphyrinogen-III synthase (EC 4.2.1.75). Genes: DWB68_06550 (A0A399JAK1)
  hydroxymethylbilane = uroporphyrinogen III + H2O [RHEA:18965]
Step 4 of 4: uroporphyrinogen decarboxylase (EC 4.1.1.37). Genes: hemE (DWB68_06575, A0A399JAK0)
  uroporphyrinogen III + 4 H(+) = coproporphyrinogen III + 4 CO2 [RHEA:19865]
